Glycine biosynthesis in Sporomusa malonica

Class: Amino-acid biosynthesis. Proteins placed by automatic annotation (unreviewed entries).

Sub-pathway: glycine from L-serine
Step 1 of 1: glycine hydroxymethyltransferase (EC 2.1.2.1). Genes: glyA (SAMN04488500_10267, A0A1W1YPX9)
  (6R)-5,10-methylene-5,6,7,8-tetrahydrofolate + glycine + H2O = (6S)-5,6,7,8-tetrahydrofolate + L-serine [RHEA:15481]
